Target: Araf
Organism: Mus musculus (translated from human by orthology)
Evidence: text mining, prediction, high-throughput screens or automatic expansion of pathway diagrams; not curated as such by hand
Identifier: P04627
Protein name: Serine/threonine-protein kinase A-Raf

Text-mined or predicted regulation:
- Phosphorylation at Ser297 by Src [Reactome]; Raf1 [Reactome]; Jak2 [Reactome]
- Phosphorylation at Tyr300 by Raf1 [Reactome]; Jak2 [Reactome]